EMBL GEMs Halomonas anticariensis FP35 DSM 16096: Butanoate metabolism
Organism: Halomonas anticariensis FP35 DSM 16096
4 reactions and 3 genes.
The model file names no subsystems; reactions are grouped by the subsystem or pathway that their identifiers have in BiGG, VMH, KEGG or MetaCyc, so a group may be only a fragment of its pathway.

reaction | equation | compartment | EC | gene rule | PMID
R R  butanediol dehydrogenase | NAD+ + R R 2 3 Butanediol ⇌ H+ + NADH + R Acetoin | cytosol | 1.1.1.4 | WP_016418694.1 | -
Acetoin dehydrogenase | NAD+ + R Acetoin → H+ + NADH + Diacetyl | cytosol | 1.1.1.303 | WP_016417230.1 | -
Acetoin dehydrogenase | NADP+ + R Acetoin → H+ + NADPH + Diacetyl | cytosol | - | WP_016417230.1 | -
HCO3 equilibration reaction | CO2 + H2O ⇌ H+ + Bicarbonate | cytosol | 4.2.1.1 | WP_016415142.1 (can also be spontaneous) | -

Genes: WP_016417230.1, WP_016418694.1, WP_016415142.1